Quorum sensing - Paenibacillus kribbensis
KEGG pathway pkb02024
Organism: Paenibacillus kribbensis (Prokaryotes > Bacteria > Bacilli > Paenibacillus)
Projected from a reference pathway through KEGG orthologs, so not all of it need apply to this organism.
Class: Cellular Processes > Cellular community - prokaryotes

Interactions and regulation (reference wiring, genes placed by orthology)
  Key: -> activation, -| inhibition, => induced expression, =| repressed expression, --- binding, -+- dissociation, ..> indirect effect, -/- lost interaction, ... state change.
  B4V02_22330 [luxS] is linked to R-THMF (relation type not given)
  B4V02_24570 [spo0F] -> B4V02_10095 [spo0A] (phosphorylation)
  B4V02_06055 [spo0B] -> B4V02_10095 [spo0A] (phosphorylation)
  B4V02_12030 [nisK] -> B4V02_12035 [nisR] (phosphorylation)
  B4V02_12035 [nisR] => B4V02_12030 [nisK]; B4V02_12035 [nisR]; B4V02_12050 [nisF]; B4V02_12045 [nisE]; B4V02_12040 [nisG]

Genes
  B4V02_22330: S-ribosylhomocysteine lyase [K07173; EC 4.4.1.21]
  B4V02_11185: RNA chaperone Hfq [K03666]
  B4V02_10530: anthranilate synthase component I [K01657; EC 4.1.3.27]
  B4V02_01340: spermidine/putrescine ABC transporter substrate-binding protein [K02055]
  B4V02_00535: ABC transporter substrate-binding protein [K02055]
  B4V02_25420: ABC transporter substrate-binding protein [K02055]
  B4V02_01355: spermidine/putrescine ABC transporter ATP-binding protein [K02053]
  B4V02_00540: ABC transporter permease [K02053]
  B4V02_00545: ABC transporter permease [K02053]
  B4V02_25410: polyamine ABC transporter permease [K02053]
  B4V02_01350: spermidine/putrescine ABC transporter permease [K02054]
  B4V02_25425: ABC transporter permease [K02054]
  B4V02_01360: ABC transporter ATP-binding protein [K02052]
  B4V02_00550: spermidine/putrescine ABC transporter [K02052]
  B4V02_25415: ABC transporter ATP-binding protein [K02052]
  B4V02_15930: MBL fold metallo-hydrolase [K13075; EC 3.1.1.81]
  B4V02_07100: pectate lyase [K01728; EC 4.2.2.2]
  B4V02_23805: pectate lyase [K01728; EC 4.2.2.2]
  B4V02_24245: pectate lyase [K01728; EC 4.2.2.2]
  B4V02_25590: hypothetical protein [K20276]
  B4V02_24845: peptide synthetase [K01897; EC 6.2.1.3]
  B4V02_14740: Crp/Fnr family transcriptional regulator [K10914]
  B4V02_00205: Crp/Fnr family transcriptional regulator [K10914]
  B4V02_01115: endoglucanase [K01218; EC 3.2.1.78]
  B4V02_09005: glycosyl hydrolase [K01218; EC 3.2.1.78]
  B4V02_19235: glycosyl hydrolase [K01218; EC 3.2.1.78]
  B4V02_23745: beta-mannosidase [K01218; EC 3.2.1.78]
  B4V02_02460: beta-mannosidase [K01218; EC 3.2.1.78]
  B4V02_03610: GTP cyclohydrolase [K01497; EC 3.5.4.25]
  B4V02_03615: riboflavin biosynthesis protein RibD [K11752; EC 3.5.4.26, 1.1.1.193]
  B4V02_01885: hypothetical protein [K09936]
  B4V02_01895: hypothetical protein [K09936]
  B4V02_11290: accessory regulator AgrB [K07813]
  B4V02_11315: hypothetical protein [K07813]
  B4V02_15600: accessory regulator AgrB [K07813]
  B4V02_18115: alveolysin [K11031]
  B4V02_08655: peptide-binding protein [K15580]
  B4V02_20330: ABC transporter substrate-binding protein [K15580]
  B4V02_08660: peptide ABC transporter permease [K15581]
  B4V02_20320: peptide ABC transporter permease [K15581]
  B4V02_08665: diguanylate cyclase [K15582]
  B4V02_20325: diguanylate cyclase [K15582]
  B4V02_07095: ABC transporter ATP-binding protein [K15583]
  B4V02_08670: oligopeptide ABC transporter ATP-binding protein OppF [K10823]
  B4V02_14380: ABC transporter substrate-binding protein [K02035]
  B4V02_00325: peptide ABC transporter substrate-binding protein [K02035]
  B4V02_12985: peptide ABC transporter substrate-binding protein [K02035]
  B4V02_03505: peptide ABC transporter substrate-binding protein [K02035]
  B4V02_07535: peptide ABC transporter substrate-binding protein [K02035]
  B4V02_11985: ABC transporter substrate-binding protein [K02035]
  B4V02_25340: ABC transporter substrate-binding protein [K02035]
  B4V02_23710: peptide ABC transporter substrate-binding protein [K02035]
  B4V02_03895: ABC transporter substrate-binding protein [K02035]
  B4V02_19375: ABC transporter substrate-binding protein [K02035]
  B4V02_14375: diguanylate cyclase [K02033]
  B4V02_12980: peptide ABC transporter permease [K02033]
  B4V02_03510: ABC transporter permease [K02033]
  B4V02_07525: peptide ABC transporter permease [K02033]
  B4V02_25345: diguanylate cyclase [K02033]
  B4V02_23705: peptide permease [K02033]
  B4V02_03900: nickel ABC transporter permease subunit NikB [K02033]
  B4V02_19370: peptide ABC transporter permease [K02033]
  B4V02_11980: nickel ABC transporter permease subunit NikB [K02033]
  B4V02_14370: peptide ABC transporter permease [K02034]
  B4V02_12975: nickel ABC transporter permease [K02034]
  B4V02_03515: peptide ABC transporter permease [K02034]
  B4V02_07530: peptide ABC transporter permease [K02034]
  nikC (B4V02_11975): nickel ABC transporter permease subunit NikC [K02034]
  B4V02_25350: peptide ABC transporter permease [K02034]
  B4V02_23700: peptide ABC transporter permease [K02034]
  B4V02_19365: peptide ABC transporter permease [K02034]
  B4V02_14365: dipeptide/oligopeptide/nickel ABC transporter ATP-binding protein [K02031]
  B4V02_00340: nickel ABC transporter ATP-binding protein [K02031]
  B4V02_12970: peptide ABC transporter ATP-binding protein [K02031]
  B4V02_07550: peptide ABC transporter ATP-binding protein [K02031]
  B4V02_25355: dipeptide/oligopeptide/nickel ABC transporter ATP-binding protein [K02031]
  B4V02_11970: dipeptide/oligopeptide/nickel ABC transporter ATP-binding protein [K02031]
  B4V02_03520: peptide ABC transporter ATP-binding protein [K02031]
  B4V02_25360: peptide ABC transporter substrate-binding protein [K02032]
  B4V02_14360: peptide ABC transporter substrate-binding protein [K02032]
  B4V02_03525: peptide ABC transporter substrate-binding protein [K02032]
  B4V02_23690: peptide ABC transporter substrate-binding protein [K02032]
  B4V02_12965: ABC transporter ATP-binding protein [K02032]
  B4V02_07555: peptide ABC transporter substrate-binding protein [K02032]
  B4V02_13695: OxaA precursor [K03217]
  B4V02_25245: hypothetical protein [K03217]
  B4V02_03705: thioesterase [K15657]
  B4V02_02800: preprotein translocase subunit SecE [K03073]
  B4V02_24280: preprotein translocase subunit SecG [K03075]
  B4V02_02975: preprotein translocase subunit SecY [K03076]
  B4V02_06200: preprotein translocase subunit YajC [K03210]
  B4V02_02340: preprotein translocase subunit SecA [K03070; EC 7.4.2.8]
  B4V02_15510: signal recognition particle-docking protein FtsY [K03110]
  B4V02_15490: signal recognition particle protein [K03106; EC 3.6.5.4]
  B4V02_02170: DNA-binding response regulator [K07692]
  B4V02_24570: response regulator [K02490]
  B4V02_06055: sporulation protein [K06375; EC 2.7.-.-]
  B4V02_10095: sporulation transcription factor Spo0A [K07699]
  B4V02_12030: two-component sensor histidine kinase [K20487; EC 2.7.13.3]
  B4V02_12035: DNA-binding response regulator [K20488]
  B4V02_12050: lantibiotic ABC transporter ATP-binding protein [K20490]
  B4V02_12045: lantibiotic ABC transporter permease [K20491]
  B4V02_12040: bacteriocin ABC transporter [K20492]
